Organism: Lactuca sativa
Source: MapMan bin assignment (PLAZA 5.0)

Glutathione S-transferase (1):
Lsat_1_v5_gn_7_30140

MapMan bin: Clade-specific metabolism > Brassicaceae > glucosinolate biosynthesis > benzenic and indolic core structure
Identifier: 30.1.1.6
Parent bin: Clade-specific metabolism > Brassicaceae > glucosinolate biosynthesis
Child terms with annotated genes: Clade-specific metabolism > Brassicaceae > glucosinolate biosynthesis > benzenic and indolic core structure > glutathione S-transferase (1)
